# Ether lipid metabolism - Dermacentor silvarum
KEGG pathway dsv00565
Organism: Dermacentor silvarum (Eukaryotes > Animals > other Arthropods > Chelicerates)
The steps and any description are KEGG's general ones. This genome's genes are matched to them by orthology.
Class: Metabolism > Lipid metabolism

[Reactions]
* 1-(1-Alkenyl)-sn-glycero-3-phosphocholine => sn-Glycero-3-phosphocholine. 1-(1-Alkenyl)-sn-glycero-3-phosphocholine + H2O <=> Aldehyde + sn-Glycero-3-phosphocholine (R02745, EC 3.3.2.2). Catalysed by alkenylglycerophosphocholine hydrolase: 119450918.
* sn-Glycero-3-phosphoethanolamine => 1-(1-Alkenyl)-sn-glycero-3-phosphoethanolamine. 1-(1-Alkenyl)-sn-glycero-3-phosphoethanolamine + H2O <=> Aldehyde + sn-Glycero-3-phosphoethanolamine (R03415, EC 3.3.2.2). Catalysed by alkenylglycerophosphocholine hydrolase: 119450918.
* O-1-Alk-1-enyl-2-acyl-sn-glycero-3-phosphoethanolamine => 1-(1-Alkenyl)-sn-glycero-3-phosphoethanolamine. O-1-Alk-1-enyl-2-acyl-sn-glycero-3-phosphoethanolamine + H2O <=> 1-(1-Alkenyl)-sn-glycero-3-phosphoethanolamine + Carboxylate (R07379, EC 3.1.1.4). Catalysed by secretory phospholipase A2: 119436745, 119446856, 119455193, 119456292, 119456293, 119456424, 119466612, 119466613, 119466614, 119466615; calcium-independent phospholipase A2: 119434395, 119434490.
* 1-(1-Alkenyl)-sn-glycero-3-phosphoethanolamine => 1-(1-Alkenyl)-sn-glycerol. 1-(1-Alkenyl)-sn-glycero-3-phosphoethanolamine + H2O <=> 1-(1-Alkenyl)-sn-glycerol + Ethanolamine phosphate (R07380, EC 3.1.4.-). Catalysed by ectonucleotide pyrophosphatase/phosphodiesterase family member 6: 119455863, 119456235, 119456236.
* 1-(1-Alkenyl)-sn-glycero-3-phosphoethanolamine => 1-(1-Alkenyl)-sn-glycero-3-phosphate. 1-(1-Alkenyl)-sn-glycero-3-phosphoethanolamine + H2O <=> 1-(1-Alkenyl)-sn-glycero-3-phosphate + Ethanolamine (R07388, EC 3.1.4.39). Catalysed by lysophospholipase D: 119446357.
* O-1-Alk-1-enyl-2-acyl-sn-glycero-3-phosphoethanolamine <=> 1-Alkenyl-2-acylglycerol. O-1-Alk-1-enyl-2-acyl-sn-glycero-3-phosphoethanolamine + CMP <=> 1-Alkenyl-2-acylglycerol + CDP-ethanolamine (R07384, EC 2.7.8.1). Catalysed by ethanolaminephosphotransferase: bbc (119450892), 119466083; choline/ethanolamine phosphotransferase: 119449909.
* O-1-Alk-1-enyl-2-acyl-sn-glycero-3-phosphoethanolamine => 2-Acyl-1-(1-alkenyl)-sn-glycero-3-phosphate. O-1-Alk-1-enyl-2-acyl-sn-glycero-3-phosphoethanolamine + H2O <=> 2-Acyl-1-(1-alkenyl)-sn-glycero-3-phosphate + Ethanolamine (R07385, EC 3.1.4.4). Catalysed by phospholipase D1/2: Pld (119464572); phospholipase D3/4: 119464255, 119464967.
* 1-Alkyl-2-acetyl-sn-glycerol => 2-Acetyl-1-alkyl-sn-glycero-3-phosphocholine. CDP-choline + 1-Alkyl-2-acetyl-sn-glycerol <=> CMP + 2-Acetyl-1-alkyl-sn-glycero-3-phosphocholine (R04321, EC 2.7.8.2). Catalysed by choline/ethanolamine phosphotransferase: 119449909.
* 2-Acetyl-1-alkyl-sn-glycero-3-phosphocholine => 1-Organyl-2-lyso-sn-glycero-3-phosphocholine. 2-Acetyl-1-alkyl-sn-glycero-3-phosphocholine + H2O <=> 1-Organyl-2-lyso-sn-glycero-3-phosphocholine + Acetate (R04452, EC 3.1.1.47). Catalysed by platelet-activating factor acetylhydrolase IB subunit alpha: Lis-1 (119445612); platelet-activating factor acetylhydrolase IB subunit beta/gamma: Paf-AHalpha (119455577).
* 1-Organyl-2-lyso-sn-glycero-3-phosphocholine => 2-Acetyl-1-alkyl-sn-glycero-3-phosphocholine. Acetyl-CoA + 1-Organyl-2-lyso-sn-glycero-3-phosphocholine <=> CoA + 2-Acetyl-1-alkyl-sn-glycero-3-phosphocholine (R03437, EC 2.3.1.67). Catalysed by lysophosphatidylcholine acyltransferase / lyso-PAF acetyltransferase: LPCAT (119436025).
* 1-Organyl-2-lyso-sn-glycero-3-phosphocholine => 1-Radyl-2-acyl-sn-glycero-3-phosphocholine. Acyl-CoA + 1-Organyl-2-lyso-sn-glycero-3-phosphocholine <=> CoA + 1-Radyl-2-acyl-sn-glycero-3-phosphocholine (R03438, EC 2.3.1.23). Catalysed by lysophosphatidylcholine acyltransferase / lyso-PAF acetyltransferase: LPCAT.
* 1-Radyl-2-acyl-sn-glycero-3-phosphocholine => 1-Organyl-2-lyso-sn-glycero-3-phosphocholine. 1-Radyl-2-acyl-sn-glycero-3-phosphocholine + H2O <=> 1-Organyl-2-lyso-sn-glycero-3-phosphocholine + Carboxylate (R07387, EC 3.1.1.4). Catalysed by secretory phospholipase A2: 119436745, 119446856, 119455193, 119456292, 119456293, 119456424, 119466612, 119466613, 119466614, 119466615; calcium-independent phospholipase A2: 119434395, 119434490.
* 2-Acyl-1-alkyl-sn-glycero-3-phosphate => 1-Alkyl-2-acylglycerol. 2-Acyl-1-alkyl-sn-glycero-3-phosphate + H2O <=> 1-Alkyl-2-acylglycerol + Orthophosphate (R04162, EC 3.1.3.4). Catalysed by phospholipid phosphatase: 119431395, 119433060, 119433960, 119434561.
* 1-Alkyl-2-acylglycerol => 1-Alkyl-2-acylglycerophosphoethanolamine. CDP-ethanolamine + 1-Alkyl-2-acylglycerol <=> CMP + 1-Alkyl-2-acylglycerophosphoethanolamine (R06364, EC 2.7.8.1). Catalysed by ethanolaminephosphotransferase: bbc, 119466083; choline/ethanolamine phosphotransferase: 119449909.
* 1-Alkyl-2-acylglycerophosphoethanolamine => O-1-Alk-1-enyl-2-acyl-sn-glycero-3-phosphoethanolamine. 1-Alkyl-2-acylglycerophosphoethanolamine + 2 Ferrocytochrome b5 + Oxygen + 2 H+ <=> O-1-Alk-1-enyl-2-acyl-sn-glycero-3-phosphoethanolamine + 2 Ferricytochrome b5 + 2 H2O (R04571, EC 1.14.19.77). Catalysed by plasmanylethanolamine desaturase: Kua (119435984).
* 1-Alkyl-2-acylglycerol => 1-Radyl-2-acyl-sn-glycero-3-phosphocholine. 1-Alkyl-2-acylglycerol + CDP-choline <=> 1-Radyl-2-acyl-sn-glycero-3-phosphocholine + CMP (R07389, EC 2.7.8.2). Catalysed by choline/ethanolamine phosphotransferase: 119449909.
* Galactosyl-1-alkyl-2-acylglycerol => Seminolipid. 3'-Phosphoadenylyl sulfate + Galactosyl-1-alkyl-2-acylglycerol <=> Adenosine 3',5'-bisphosphate + Seminolipid (R10805, EC 2.8.2.11). Catalysed by galactosylceramide sulfotransferase: 119431571, 119449292, 119456450.
* Acylglycerone phosphate => O-Alkylglycerone phosphate. Acylglycerone phosphate + Long-chain alcohol <=> O-Alkylglycerone phosphate + Long-chain acid anion (R04311, EC 2.5.1.26). Catalysed by alkyldihydroxyacetonephosphate synthase: Agps (119454235).
